Pentose phosphate pathway in Pelagirhabdus alkalitolerans

Class: Carbohydrate degradation. Proteins placed by automatic annotation (unreviewed entries).

Sub-pathway: D-ribulose 5-phosphate from D-glucose 6-phosphate (oxidative stage)
Step 1 of 3: glucose-6-phosphate dehydrogenase (NADP(+)) (EC 1.1.1.49); glucose-6-phosphate dehydrogenase [NAD(P)(+)] (EC 1.1.1.363). Genes: zwf (SAMN05421734_10451, A0A1G6IJ12)
  D-glucose 6-phosphate + NADP(+) = 6-phospho-D-glucono-1,5-lactone + NADPH + H(+) [RHEA:15841]
Step 3 of 3: phosphogluconate dehydrogenase (NADP(+)-dependent, decarboxylating) (EC 1.1.1.44). Genes: SAMN05421734_10452 (A0A1G6IJF5)
  6-phospho-D-gluconate + NADP(+) = D-ribulose 5-phosphate + CO2 + NADPH [RHEA:10116]
